A KEGG organism pathway
Organism: Saxibacter everestensis (Prokaryotes > Bacteria > Actinomycetota > Saxibacter)
Derived from the reference map by orthology, which does not show that the pathway is active here.

Reactions:
- UDP-glucose <=> UDP-glucuronate. UDP-glucose + H2O + 2 NAD+ <=> UDP-glucuronate + 2 NADH + 2 H+ (R00286, EC 1.1.1.22). Catalysed by UDPglucose 6-dehydrogenase: LWF01_09170.
- Xylitol <=> D-Xylulose. Xylitol + NAD+ <=> D-Xylulose + NADH + H+ (R01896, EC 1.1.1.14). Catalysed by L-iditol 2-dehydrogenase: LWF01_03240.
- D-Xylulose <=> D-Xylulose 5-phosphate. ATP + D-Xylulose <=> ADP + D-Xylulose 5-phosphate (R01639, EC 2.7.1.17). Catalysed by xylulokinase: xylB (LWF01_03305), LWF01_14660.
- D-Glucose 1-phosphate => UDP-glucose. UTP + D-Glucose 1-phosphate <=> Diphosphate + UDP-glucose (R00289, EC 2.7.7.9). Catalysed by UTP--glucose-1-phosphate uridylyltransferase: galU (LWF01_02620).
- 2-Dehydro-3-deoxy-D-xylonate => 2,5-Dioxopentanoate. 2-Dehydro-3-deoxy-D-xylonate <=> 2,5-Dioxopentanoate + H2O (R09186, EC 4.2.1.141). Catalysed by 2-dehydro-3-deoxy-D-arabinonate dehydratase: LWF01_14760.
- 2,5-Dioxopentanoate => 2-Oxoglutarate. 2,5-Dioxopentanoate + NADP+ + H2O <=> 2-Oxoglutarate + NADPH + H+ (R00264, EC 1.2.1.26). Catalysed by 2,5-dioxopentanoate dehydrogenase: LWF01_16050.
- 2,5-Dioxopentanoate => 2-Oxoglutarate. 2,5-Dioxopentanoate + NAD+ + H2O <=> 2-Oxoglutarate + NADH + H+ (R11768, EC 1.2.1.-). Catalysed by alpha-ketoglutaric semialdehyde dehydrogenase: LWF01_16320.
- 5-Dehydro-4-deoxy-D-glucuronate <=> (4S)-4,6-Dihydroxy-2,5-dioxohexanoate (R04383, EC 5.3.1.17). Catalysed by 4-deoxy-L-threo-5-hexosulose-uronate ketol-isomerase: kduI (LWF01_09385).
- 2-Dehydro-3-deoxy-D-gluconate <=> (4S)-4,6-Dihydroxy-2,5-dioxohexanoate. 2-Dehydro-3-deoxy-D-gluconate + NAD+ <=> (4S)-4,6-Dihydroxy-2,5-dioxohexanoate + NADH + H+ (R01542, EC 1.1.1.127). Catalysed by 2-dehydro-3-deoxy-D-gluconate 5-dehydrogenase: kduD (LWF01_09380).
- D-Ribulose 5-phosphate <=> D-Xylulose 5-phosphate (R01529, EC 5.1.3.1). Catalysed by ribulose-phosphate 3-epimerase: rpe (LWF01_08590).

The pathway described above: Pentose and glucuronate interconversions - Saxibacter everestensis
KEGG pathway sevr00040
Class: Metabolism > Carbohydrate metabolism
